# Carbapenem biosynthesis - Thermoanaerobacter brockii
KEGG pathway tbo00332
Organism: Thermoanaerobacter brockii (Prokaryotes > Bacteria > Clostridia > Thermoanaerobacter)
Genes are placed on KEGG's reference pathway by orthology. The organism may not use every step.
Class: Metabolism > Biosynthesis of other secondary metabolites

## Reactions
L-Glutamate => L-Glutamyl 5-phosphate. ATP + L-Glutamate <=> ADP + L-Glutamyl 5-phosphate (R00239, EC 2.7.2.11). Catalysed by glutamate 5-kinase: Thebr_1109.
L-Glutamyl 5-phosphate => L-Glutamate 5-semialdehyde. L-Glutamate 5-semialdehyde + Orthophosphate + NADP+ <=> L-Glutamyl 5-phosphate + NADPH + H+ (R03313, EC 1.2.1.41). Catalysed by glutamate-5-semialdehyde dehydrogenase: Thebr_1110.
